Vitamin B2 metabolism in Clostridium paraputrificum ERR1022469
Subsystem of AGORA2 Clostridium paraputrificum ERR1022469, a genome-scale metabolic model of Clostridium paraputrificum ERR1022469, version 2.01. It holds 10 reactions and 12 genes.

- D-ribulose 5-phosphate(2-) => 3,4-dihydroxy-2-butanone 4-phosphate + Formate + proton in the cytosol. 3,4-Dihydroxy-2-butanone-4-phosphate synthase (EC 4.1.99.12), encoded by ERR1022469.contigs.RAST.CDS.5594 and ERR1022469.contigs.RAST.CDS.5594.
- 4-(1-D-Ribitylamino)-5-aminouracil + 3,4-dihydroxy-2-butanone 4-phosphate => 6,7-Dimethyl-8-(1-D-ribityl)lumazine + 2 Water + hydrogenphosphate in the cytosol. riboflavin synthase (EC 2.5.1.9), encoded by ERR1022469.contigs.RAST.CDS.5593.
- 2 6,7-Dimethyl-8-(1-D-ribityl)lumazine => 4-(1-D-Ribitylamino)-5-aminouracil + Riboflavin in the cytosol. riboflavin synthase (EC 2.5.1.9), encoded by ERR1022469.contigs.RAST.CDS.5595.
- ATP + Riboflavin => ADP + FMN + proton in the cytosol. Riboflavin Kinase (EC 2.7.1.26), encoded by (ERR1022469.contigs.RAST.CDS.7314 or ERR1022469.contigs.RAST.CDS.5619) and (ERR1022469.contigs.RAST.CDS.5619 or ERR1022469.contigs.RAST.CDS.7314).
- ATP + FMN + proton => Flavin adenine dinucleotide oxidized + Diphosphate in the cytosol. FMN Adenylyltransferase (EC 2.7.7.2), encoded by (ERR1022469.contigs.RAST.CDS.5619 or ERR1022469.contigs.RAST.CDS.7314) and (ERR1022469.contigs.RAST.CDS.5619 or ERR1022469.contigs.RAST.CDS.7314).
- GTP + 3 Water => 2,5-Diamino-6-hydroxy-4-(5-phosphoribosylamino)-pyrimidine + Formate + 2 proton + Diphosphate in the cytosol. GTP cyclohydrolase II (EC 3.5.4.25), encoded by ERR1022469.contigs.RAST.CDS.5594.
- 2,5-Diamino-6-hydroxy-4-(5-phosphoribosylamino)-pyrimidine + Water + proton => 5-Amino-6-(5-phosphoribosylamino)uracil + Ammonium in the cytosol. diaminohydroxyphosphoribosylaminopyrimidine deaminase (EC 3.5.4.26), encoded by ERR1022469.contigs.RAST.CDS.5596 and ERR1022469.contigs.RAST.CDS.5596.
- 5-Amino-6-(5-phosphoribosylamino)uracil + proton + Nicotinamide adenine dinucleotide phosphate - reduced => 5-Amino-6-(5-phosphoribitylamino)uracil + Nicotinamide adenine dinucleotide phosphate in the cytosol. 5-amino-6-(5-phosphoribosylamino)uracil reductase (EC 1.1.1.193), encoded by ERR1022469.contigs.RAST.CDS.5596.
- ATP + GTP => AMP + Guanosine 3-diphosphate 5-triphosphate + proton in the cytosol. GTP diphosphokinase (EC 2.7.6.5), encoded by (ERR1022469.contigs.RAST.CDS.2330 or ERR1022469.contigs.RAST.CDS.6040) or (ERR1022469.contigs.RAST.CDS.5525 or ERR1022469.contigs.RAST.CDS.428 or ERR1022469.contigs.RAST.CDS.1208).
- Water + NMN => hydrogenphosphate + N-Ribosylnicotinamide in the cytosol. 5-Nucleotidase (dTMP) (EC 3.1.3.35, 3.1.3.5, 3.1.3.89), encoded by ERR1022469.contigs.RAST.CDS.4209.

Genes: ERR1022469.contigs.RAST.CDS.5596, ERR1022469.contigs.RAST.CDS.5594, ERR1022469.contigs.RAST.CDS.5619, ERR1022469.contigs.RAST.CDS.7314, ERR1022469.contigs.RAST.CDS.2330, ERR1022469.contigs.RAST.CDS.6040, ERR1022469.contigs.RAST.CDS.5525, ERR1022469.contigs.RAST.CDS.428, ERR1022469.contigs.RAST.CDS.1208, ERR1022469.contigs.RAST.CDS.4209, ERR1022469.contigs.RAST.CDS.5593, ERR1022469.contigs.RAST.CDS.5595